Fatty acid beta-oxidation in Balaenoptera musculus

Class: Lipid metabolism. Proteins placed by automatic annotation (unreviewed entries).

Member: carnitine O-palmitoyltransferase (EC 2.3.1.21). Genes: CPT1A (A0A8B8Y1H4), CPT1B (A0A8B8YJG6)
  (R)-carnitine + hexadecanoyl-CoA = O-hexadecanoyl-(R)-carnitine + CoA [RHEA:12661]
Member: carnitine O-palmitoyltransferase (EC 2.3.1.21); carnitine O-octanoyltransferase (EC 2.3.1.137). Genes: CPT2 (A0A8B8Y5F7)
  (R)-carnitine + hexadecanoyl-CoA = O-hexadecanoyl-(R)-carnitine + CoA [RHEA:12661]
  octanoyl-CoA + (R)-carnitine = O-octanoyl-(R)-carnitine + CoA [RHEA:17177]
  4,8-dimethylnonanoyl-CoA + (R)-carnitine = O-4,8-dimethylnonanoyl-(R)-carnitine + CoA [RHEA:44860]
  dodecanoyl-CoA + (R)-carnitine = O-dodecanoyl-R-carnitine + CoA [RHEA:40279]
  (5Z)-tetradecenoyl-CoA + (R)-carnitine = O-(5Z)-tetradecenoyl-(R)-carnitine + CoA [RHEA:44852]
  eicosanoyl-CoA + (R)-carnitine = O-eicosanoyl-(R)-carnitine + CoA [RHEA:44844]
  (9Z)-tetradecenoyl-CoA + (R)-carnitine = O-(9Z)-tetradecenoyl-(R)-carnitine + CoA [RHEA:44848]
  tetradecanoyl-CoA + (R)-carnitine = O-tetradecanoyl-(R)-carnitine + CoA [RHEA:44832]
  (R)-carnitine + (9Z)-octadecenoyl-CoA = O-(9Z)-octadecenoyl-(R)-carnitine + CoA [RHEA:44856]
  decanoyl-CoA + (R)-carnitine = O-decanoyl-(R)-carnitine + CoA [RHEA:44828]
  (R)-carnitine + octadecanoyl-CoA = O-octadecanoyl-(R)-carnitine + CoA [RHEA:44840]
Member: carnitine O-palmitoyltransferase (EC 2.3.1.21); carnitine O-octanoyltransferase (EC 2.3.1.137). Genes: CPT2 (A0A8B8YDN1)
  (R)-carnitine + hexadecanoyl-CoA = O-hexadecanoyl-(R)-carnitine + CoA [RHEA:12661]
  octanoyl-CoA + (R)-carnitine = O-octanoyl-(R)-carnitine + CoA [RHEA:17177]
  4,8-dimethylnonanoyl-CoA + (R)-carnitine = O-4,8-dimethylnonanoyl-(R)-carnitine + CoA [RHEA:44860]
  (R)-carnitine + (9Z)-octadecenoyl-CoA = O-(9Z)-octadecenoyl-(R)-carnitine + CoA [RHEA:44856]
  tetradecanoyl-CoA + (R)-carnitine = O-tetradecanoyl-(R)-carnitine + CoA [RHEA:44832]
  (5Z)-tetradecenoyl-CoA + (R)-carnitine = O-(5Z)-tetradecenoyl-(R)-carnitine + CoA [RHEA:44852]
  decanoyl-CoA + (R)-carnitine = O-decanoyl-(R)-carnitine + CoA [RHEA:44828]
  (R)-carnitine + octadecanoyl-CoA = O-octadecanoyl-(R)-carnitine + CoA [RHEA:44840]
  eicosanoyl-CoA + (R)-carnitine = O-eicosanoyl-(R)-carnitine + CoA [RHEA:44844]
  dodecanoyl-CoA + (R)-carnitine = O-dodecanoyl-R-carnitine + CoA [RHEA:40279]
  (9Z)-tetradecenoyl-CoA + (R)-carnitine = O-(9Z)-tetradecenoyl-(R)-carnitine + CoA [RHEA:44848]
Member: enoyl-CoA hydratase (EC 4.2.1.17); long-chain-3-hydroxyacyl-CoA dehydrogenase (EC 1.1.1.211). Genes: HADHA (A0A8C0D756)
  a (3S)-3-hydroxyacyl-CoA = a (2E)-enoyl-CoA + H2O [RHEA:16105]
  a 4-saturated-(3S)-3-hydroxyacyl-CoA = a (3E)-enoyl-CoA + H2O [RHEA:20724]
  (3S)-hydroxyhexadecanoyl-CoA + NAD(+) = 3-oxohexadecanoyl-CoA + NADH + H(+) [RHEA:31159]
  (3S)-hydroxydecanoyl-CoA + NAD(+) = 3-oxodecanoyl-CoA + NADH + H(+) [RHEA:31187]
  (3S)-hydroxyoctanoyl-CoA + NAD(+) = 3-oxooctanoyl-CoA + NADH + H(+) [RHEA:31195]
  (3S)-hydroxyhexadecanoyl-CoA = (2E)-hexadecenoyl-CoA + H2O [RHEA:31163]
  (3S)-hydroxytetradecanoyl-CoA + NAD(+) = 3-oxotetradecanoyl-CoA + NADH + H(+) [RHEA:31167]
  (3S)-3-hydroxydodecanoyl-CoA + NAD(+) = 3-oxododecanoyl-CoA + NADH + H(+) [RHEA:31179]
  (3S)-3-hydroxydodecanoyl-CoA = (2E)-dodecenoyl-CoA + H2O [RHEA:31075]
  (3S)-hydroxyoctanoyl-CoA = (2E)-octenoyl-CoA + H2O [RHEA:31199]
  1'-[1,2-di-(9Z,12Z-octadecadienoyl)-sn-glycero-3-phospho]-3'-[1-(9Z,12Z-octadecadienoyl)-sn-glycero-3-phospho]-glycerol + (9Z,12Z)-octadecadienoyl-CoA = 1',3'-bis-[1,2-di-(9Z,12Z-octadecadienoyl)-sn-glycero-3-phospho]-glycerol + CoA [RHEA:43672]
  1'-[1,2-di-(9Z,12Z-octadecadienoyl)-sn-glycero-3-phospho]-3'-[1-(9Z,12Z-octadecadienoyl)-sn-glycero-3-phospho]-glycerol + hexadecanoyl-CoA = 1'-[1,2-di-(9Z,12Z-octadecadienoyl)-sn-glycero-3-phospho]-3'-[1-(9Z,12Z-octadecadienoyl)-2-hexadecanoyl-sn-glycero-3-phospho]-glycerol + CoA [RHEA:43680]
  1'-[1,2-di-(9Z,12Z-octadecadienoyl)-sn-glycero-3-phospho]-3'-[1-(9Z,12Z-octadecadienoyl)-sn-glycero-3-phospho]-glycerol + (9Z)-octadecenoyl-CoA = 1'-[1,2-di-(9Z,12Z-octadecadienoyl)-sn-glycero-3-phospho]-3'-[1-(9Z,12Z-octadecadienoyl)-2-(9Z-octadecenoyl)-sn-glycero-3-phospho]-glycerol + CoA [RHEA:43676]
  a long-chain (3S)-3-hydroxy fatty acyl-CoA + NAD(+) = a long-chain 3-oxo-fatty acyl-CoA + NADH + H(+) [RHEA:52656]
Member: carnitine O-octanoyltransferase (EC 2.3.1.137). Genes: CROT (A0A8B8YBI2)
  octanoyl-CoA + (R)-carnitine = O-octanoyl-(R)-carnitine + CoA [RHEA:17177]
  4,8-dimethylnonanoyl-CoA + (R)-carnitine = O-4,8-dimethylnonanoyl-(R)-carnitine + CoA [RHEA:44860]
Member: palmitoyl-protein hydrolase (EC 3.1.2.22). Genes: CPT1C (A0A8B8VW48)
  S-hexadecanoyl-L-cysteinyl-[protein] + H2O = L-cysteinyl-[protein] + hexadecanoate + H(+) [RHEA:19233]
Member: 3-hydroxyacyl-CoA dehydrogenase (EC 1.1.1.35); enoyl-CoA hydratase (EC 4.2.1.17); Delta(3)-Delta(2)-enoyl-CoA isomerase (EC 5.3.3.8). Genes: EHHADH (A0A8B8X944)
  a (3S)-3-hydroxyacyl-CoA + NAD(+) = a 3-oxoacyl-CoA + NADH + H(+) [RHEA:22432]
  a 4-saturated-(3S)-3-hydroxyacyl-CoA = a (3E)-enoyl-CoA + H2O [RHEA:20724]
  a (3E)-enoyl-CoA = a 4-saturated (2E)-enoyl-CoA [RHEA:45228]
  a (3Z)-enoyl-CoA = a 4-saturated (2E)-enoyl-CoA [RHEA:45900]
  (3S)-hydroxyhexadecanoyl-CoA + NAD(+) = 3-oxohexadecanoyl-CoA + NADH + H(+) [RHEA:31159]
  (3S)-hydroxyhexanoyl-CoA = (2E)-hexenoyl-CoA + H2O [RHEA:30547]
  (3S)-hydroxydecanoyl-CoA = (2E)-decenoyl-CoA + H2O [RHEA:31191]
  (3S)-hydroxydecanoyl-CoA + NAD(+) = 3-oxodecanoyl-CoA + NADH + H(+) [RHEA:31187]
  (3E)-decenoyl-CoA = (2E)-decenoyl-CoA [RHEA:45752]
  (3E)-hexenoyl-CoA = (2E)-hexenoyl-CoA [RHEA:45736]
  (3S)-hydroxyhexadecanoyl-CoA = (2E)-hexadecenoyl-CoA + H2O [RHEA:31163]
  (3E,5Z)-tetradecadienoyl-CoA = (2E,5Z)-tetradecadienoyl-CoA [RHEA:47464]
  (3Z)-hexenoyl-CoA = (2E)-hexenoyl-CoA [RHEA:45748]
  (3E,5Z)-octadienoyl-CoA = (2E,5Z)-octadienoyl-CoA [RHEA:49932]
  (2E)-hexadecenedioyl-CoA + H2O = (3S)-hydroxyhexadecanedioyl-CoA [RHEA:40259]
  (2S,3S)-3-hydroxy-2-methylbutanoyl-CoA = (2E)-2-methylbut-2-enoyl-CoA + H2O [RHEA:31119]
  (3S)-hydroxyhexadecanedioyl-CoA + NAD(+) = 3-oxohexadecanedioyl-CoA + NADH + H(+) [RHEA:40267]
Member: 3-hydroxyacyl-CoA dehydrogenase (EC 1.1.1.35); enoyl-CoA hydratase (EC 4.2.1.17); Delta(3)-Delta(2)-enoyl-CoA isomerase (EC 5.3.3.8). Genes: EHHADH (A0A8C0CUR5)
  a (3S)-3-hydroxyacyl-CoA + NAD(+) = a 3-oxoacyl-CoA + NADH + H(+) [RHEA:22432]
  a 4-saturated-(3S)-3-hydroxyacyl-CoA = a (3E)-enoyl-CoA + H2O [RHEA:20724]
  a (3E)-enoyl-CoA = a 4-saturated (2E)-enoyl-CoA [RHEA:45228]
  a (3Z)-enoyl-CoA = a 4-saturated (2E)-enoyl-CoA [RHEA:45900]
  (3S)-hydroxyhexadecanoyl-CoA + NAD(+) = 3-oxohexadecanoyl-CoA + NADH + H(+) [RHEA:31159]
  (3S)-hydroxyhexanoyl-CoA = (2E)-hexenoyl-CoA + H2O [RHEA:30547]
  (3S)-hydroxydecanoyl-CoA = (2E)-decenoyl-CoA + H2O [RHEA:31191]
  (3S)-hydroxydecanoyl-CoA + NAD(+) = 3-oxodecanoyl-CoA + NADH + H(+) [RHEA:31187]
  (3E)-decenoyl-CoA = (2E)-decenoyl-CoA [RHEA:45752]
  (3E)-hexenoyl-CoA = (2E)-hexenoyl-CoA [RHEA:45736]
  (3S)-hydroxyhexadecanoyl-CoA = (2E)-hexadecenoyl-CoA + H2O [RHEA:31163]
  (3E,5Z)-tetradecadienoyl-CoA = (2E,5Z)-tetradecadienoyl-CoA [RHEA:47464]
  (3E,5Z)-octadienoyl-CoA = (2E,5Z)-octadienoyl-CoA [RHEA:49932]
  (3Z)-hexenoyl-CoA = (2E)-hexenoyl-CoA [RHEA:45748]
  (3S)-hydroxyhexadecanedioyl-CoA + NAD(+) = 3-oxohexadecanedioyl-CoA + NADH + H(+) [RHEA:40267]
  (2E)-hexadecenedioyl-CoA + H2O = (3S)-hydroxyhexadecanedioyl-CoA [RHEA:40259]
  (2S,3S)-3-hydroxy-2-methylbutanoyl-CoA = (2E)-2-methylbut-2-enoyl-CoA + H2O [RHEA:31119]
Member: enoyl-CoA hydratase 2 (EC 4.2.1.119); (3R)-hydroxyacyl-CoA dehydrogenase (EC 1.1.1.n12); 3alpha,7alpha,12alpha-trihydroxy-5beta-cholest-24-enoyl-CoA hydratase (EC 4.2.1.107). Genes: HSD17B4 (A0A8B8X414)
  a (3R)-3-hydroxyacyl-CoA = a (2E)-enoyl-CoA + H2O [RHEA:26526]
  a (3R)-3-hydroxyacyl-CoA + NAD(+) = a 3-oxoacyl-CoA + NADH + H(+) [RHEA:32711]
  (3R)-hydroxyoctanoyl-CoA + NAD(+) = 3-oxooctanoyl-CoA + NADH + H(+) [RHEA:40191]
  (3R)-3-hydroxydecanoyl-CoA + NAD(+) = 3-oxodecanoyl-CoA + NADH + H(+) [RHEA:45832]
  (3R)-hydroxyhexadecanedioyl-CoA + NAD(+) = 3-oxohexadecanedioyl-CoA + NADH + H(+) [RHEA:40263]
  (3R)-3-hydroxydecanoyl-CoA = (2E)-decenoyl-CoA + H2O [RHEA:45992]
  (2E)-hexadecenedioyl-CoA + H2O = (3R)-hydroxyhexadecanedioyl-CoA [RHEA:40255]
  (2E)-octenoyl-CoA + H2O = (3R)-hydroxyoctanoyl-CoA [RHEA:40187]
  (3R)-hydroxyhexadecanoyl-CoA = (2E)-hexadecenoyl-CoA + H2O [RHEA:39159]
  (24R,25R)-3alpha,7alpha,12alpha,24-tetrahydroxy-5beta-cholestan-26-oyl-CoA = (24E)-3alpha,7alpha,12alpha-trihydroxy-5beta-cholest-24-en-26-oyl-CoA + H2O [RHEA:18933]
  (24R,25R)-3alpha,7alpha,12alpha,24-tetrahydroxy-5beta-cholestan-26-oyl-CoA + NAD(+) = 3alpha,7alpha,12alpha-trihydroxy-24-oxo-5beta-cholestan-26-oyl-CoA + NADH + H(+) [RHEA:47088]
  (3R)-hydroxyhexadecanoyl-CoA + NAD(+) = 3-oxohexadecanoyl-CoA + NADH + H(+) [RHEA:40243]
Member: enoyl-CoA hydratase 2 (EC 4.2.1.119); (3R)-hydroxyacyl-CoA dehydrogenase (EC 1.1.1.n12); 3alpha,7alpha,12alpha-trihydroxy-5beta-cholest-24-enoyl-CoA hydratase (EC 4.2.1.107). Genes: HSD17B4 (A0A8C0DB55)
  a (3R)-3-hydroxyacyl-CoA = a (2E)-enoyl-CoA + H2O [RHEA:26526]
  a (3R)-3-hydroxyacyl-CoA + NAD(+) = a 3-oxoacyl-CoA + NADH + H(+) [RHEA:32711]
  (2E)-hexadecenedioyl-CoA + H2O = (3R)-hydroxyhexadecanedioyl-CoA [RHEA:40255]
  (3R)-3-hydroxydecanoyl-CoA = (2E)-decenoyl-CoA + H2O [RHEA:45992]
  (3R)-hydroxyoctanoyl-CoA + NAD(+) = 3-oxooctanoyl-CoA + NADH + H(+) [RHEA:40191]
  (2E)-octenoyl-CoA + H2O = (3R)-hydroxyoctanoyl-CoA [RHEA:40187]
  (3R)-3-hydroxydecanoyl-CoA + NAD(+) = 3-oxodecanoyl-CoA + NADH + H(+) [RHEA:45832]
  (3R)-hydroxyhexadecanoyl-CoA + NAD(+) = 3-oxohexadecanoyl-CoA + NADH + H(+) [RHEA:40243]
  (24R,25R)-3alpha,7alpha,12alpha,24-tetrahydroxy-5beta-cholestan-26-oyl-CoA = (24E)-3alpha,7alpha,12alpha-trihydroxy-5beta-cholest-24-en-26-oyl-CoA + H2O [RHEA:18933]
  (24R,25R)-3alpha,7alpha,12alpha,24-tetrahydroxy-5beta-cholestan-26-oyl-CoA + NAD(+) = 3alpha,7alpha,12alpha-trihydroxy-24-oxo-5beta-cholestan-26-oyl-CoA + NADH + H(+) [RHEA:47088]
  (3R)-hydroxyhexadecanoyl-CoA = (2E)-hexadecenoyl-CoA + H2O [RHEA:39159]
  (3R)-hydroxyhexadecanedioyl-CoA + NAD(+) = 3-oxohexadecanedioyl-CoA + NADH + H(+) [RHEA:40263]
Member: enoyl-CoA hydratase 2 (EC 4.2.1.119); (3R)-hydroxyacyl-CoA dehydrogenase (EC 1.1.1.n12); 3alpha,7alpha,12alpha-trihydroxy-5beta-cholest-24-enoyl-CoA hydratase (EC 4.2.1.107). Genes: HSD17B4 (A0A8B8X3U9)
  a (3R)-3-hydroxyacyl-CoA = a (2E)-enoyl-CoA + H2O [RHEA:26526]
  a (3R)-3-hydroxyacyl-CoA + NAD(+) = a 3-oxoacyl-CoA + NADH + H(+) [RHEA:32711]
  (3R)-hydroxyhexadecanedioyl-CoA + NAD(+) = 3-oxohexadecanedioyl-CoA + NADH + H(+) [RHEA:40263]
  (3R)-hydroxyoctanoyl-CoA + NAD(+) = 3-oxooctanoyl-CoA + NADH + H(+) [RHEA:40191]
  (24R,25R)-3alpha,7alpha,12alpha,24-tetrahydroxy-5beta-cholestan-26-oyl-CoA = (24E)-3alpha,7alpha,12alpha-trihydroxy-5beta-cholest-24-en-26-oyl-CoA + H2O [RHEA:18933]
  (3R)-3-hydroxydecanoyl-CoA = (2E)-decenoyl-CoA + H2O [RHEA:45992]
  (2E)-hexadecenedioyl-CoA + H2O = (3R)-hydroxyhexadecanedioyl-CoA [RHEA:40255]
  (24R,25R)-3alpha,7alpha,12alpha,24-tetrahydroxy-5beta-cholestan-26-oyl-CoA + NAD(+) = 3alpha,7alpha,12alpha-trihydroxy-24-oxo-5beta-cholestan-26-oyl-CoA + NADH + H(+) [RHEA:47088]
  (3R)-3-hydroxydecanoyl-CoA + NAD(+) = 3-oxodecanoyl-CoA + NADH + H(+) [RHEA:45832]
  (2E)-octenoyl-CoA + H2O = (3R)-hydroxyoctanoyl-CoA [RHEA:40187]
  (3R)-hydroxyhexadecanoyl-CoA = (2E)-hexadecenoyl-CoA + H2O [RHEA:39159]
  (3R)-hydroxyhexadecanoyl-CoA + NAD(+) = 3-oxohexadecanoyl-CoA + NADH + H(+) [RHEA:40243]
Member: enoyl-CoA hydratase 2 (EC 4.2.1.119); (3R)-hydroxyacyl-CoA dehydrogenase (EC 1.1.1.n12); 3alpha,7alpha,12alpha-trihydroxy-5beta-cholest-24-enoyl-CoA hydratase (EC 4.2.1.107). Genes: HSD17B4 (A0A8B8X893)
  a (3R)-3-hydroxyacyl-CoA = a (2E)-enoyl-CoA + H2O [RHEA:26526]
  a (3R)-3-hydroxyacyl-CoA + NAD(+) = a 3-oxoacyl-CoA + NADH + H(+) [RHEA:32711]
  (3R)-hydroxyhexadecanedioyl-CoA + NAD(+) = 3-oxohexadecanedioyl-CoA + NADH + H(+) [RHEA:40263]
  (3R)-3-hydroxydecanoyl-CoA = (2E)-decenoyl-CoA + H2O [RHEA:45992]
  (3R)-hydroxyhexadecanoyl-CoA + NAD(+) = 3-oxohexadecanoyl-CoA + NADH + H(+) [RHEA:40243]
  (24R,25R)-3alpha,7alpha,12alpha,24-tetrahydroxy-5beta-cholestan-26-oyl-CoA + NAD(+) = 3alpha,7alpha,12alpha-trihydroxy-24-oxo-5beta-cholestan-26-oyl-CoA + NADH + H(+) [RHEA:47088]
  (3R)-hydroxyhexadecanoyl-CoA = (2E)-hexadecenoyl-CoA + H2O [RHEA:39159]
  (3R)-3-hydroxydecanoyl-CoA + NAD(+) = 3-oxodecanoyl-CoA + NADH + H(+) [RHEA:45832]
  (2E)-hexadecenedioyl-CoA + H2O = (3R)-hydroxyhexadecanedioyl-CoA [RHEA:40255]
  (3R)-hydroxyoctanoyl-CoA + NAD(+) = 3-oxooctanoyl-CoA + NADH + H(+) [RHEA:40191]
  (2E)-octenoyl-CoA + H2O = (3R)-hydroxyoctanoyl-CoA [RHEA:40187]
  (24R,25R)-3alpha,7alpha,12alpha,24-tetrahydroxy-5beta-cholestan-26-oyl-CoA = (24E)-3alpha,7alpha,12alpha-trihydroxy-5beta-cholest-24-en-26-oyl-CoA + H2O [RHEA:18933]
Member: enoyl-CoA hydratase 2 (EC 4.2.1.119); (3R)-hydroxyacyl-CoA dehydrogenase (EC 1.1.1.n12); 3alpha,7alpha,12alpha-trihydroxy-5beta-cholest-24-enoyl-CoA hydratase (EC 4.2.1.107). Genes: HSD17B4 (A0A8B8X3Q4)
  a (3R)-3-hydroxyacyl-CoA = a (2E)-enoyl-CoA + H2O [RHEA:26526]
  a (3R)-3-hydroxyacyl-CoA + NAD(+) = a 3-oxoacyl-CoA + NADH + H(+) [RHEA:32711]
  (3R)-3-hydroxydecanoyl-CoA + NAD(+) = 3-oxodecanoyl-CoA + NADH + H(+) [RHEA:45832]
  (3R)-hydroxyoctanoyl-CoA + NAD(+) = 3-oxooctanoyl-CoA + NADH + H(+) [RHEA:40191]
  (3R)-hydroxyhexadecanedioyl-CoA + NAD(+) = 3-oxohexadecanedioyl-CoA + NADH + H(+) [RHEA:40263]
  (24R,25R)-3alpha,7alpha,12alpha,24-tetrahydroxy-5beta-cholestan-26-oyl-CoA = (24E)-3alpha,7alpha,12alpha-trihydroxy-5beta-cholest-24-en-26-oyl-CoA + H2O [RHEA:18933]
  (2E)-hexadecenedioyl-CoA + H2O = (3R)-hydroxyhexadecanedioyl-CoA [RHEA:40255]
  (3R)-hydroxyhexadecanoyl-CoA + NAD(+) = 3-oxohexadecanoyl-CoA + NADH + H(+) [RHEA:40243]
  (2E)-octenoyl-CoA + H2O = (3R)-hydroxyoctanoyl-CoA [RHEA:40187]
  (3R)-hydroxyhexadecanoyl-CoA = (2E)-hexadecenoyl-CoA + H2O [RHEA:39159]
  (3R)-3-hydroxydecanoyl-CoA = (2E)-decenoyl-CoA + H2O [RHEA:45992]
  (24R,25R)-3alpha,7alpha,12alpha,24-tetrahydroxy-5beta-cholestan-26-oyl-CoA + NAD(+) = 3alpha,7alpha,12alpha-trihydroxy-24-oxo-5beta-cholestan-26-oyl-CoA + NADH + H(+) [RHEA:47088]
Member: enoyl-CoA hydratase 2 (EC 4.2.1.119); (3R)-hydroxyacyl-CoA dehydrogenase (EC 1.1.1.n12); 3alpha,7alpha,12alpha-trihydroxy-5beta-cholest-24-enoyl-CoA hydratase (EC 4.2.1.107). Genes: HSD17B4 (A0A8B8X3U4)
  a (3R)-3-hydroxyacyl-CoA = a (2E)-enoyl-CoA + H2O [RHEA:26526]
  a (3R)-3-hydroxyacyl-CoA + NAD(+) = a 3-oxoacyl-CoA + NADH + H(+) [RHEA:32711]
  (24R,25R)-3alpha,7alpha,12alpha,24-tetrahydroxy-5beta-cholestan-26-oyl-CoA + NAD(+) = 3alpha,7alpha,12alpha-trihydroxy-24-oxo-5beta-cholestan-26-oyl-CoA + NADH + H(+) [RHEA:47088]
  (2E)-octenoyl-CoA + H2O = (3R)-hydroxyoctanoyl-CoA [RHEA:40187]
  (3R)-hydroxyhexadecanoyl-CoA = (2E)-hexadecenoyl-CoA + H2O [RHEA:39159]
  (3R)-hydroxyhexadecanoyl-CoA + NAD(+) = 3-oxohexadecanoyl-CoA + NADH + H(+) [RHEA:40243]
  (2E)-hexadecenedioyl-CoA + H2O = (3R)-hydroxyhexadecanedioyl-CoA [RHEA:40255]
  (3R)-3-hydroxydecanoyl-CoA = (2E)-decenoyl-CoA + H2O [RHEA:45992]
  (24R,25R)-3alpha,7alpha,12alpha,24-tetrahydroxy-5beta-cholestan-26-oyl-CoA = (24E)-3alpha,7alpha,12alpha-trihydroxy-5beta-cholest-24-en-26-oyl-CoA + H2O [RHEA:18933]
  (3R)-hydroxyhexadecanedioyl-CoA + NAD(+) = 3-oxohexadecanedioyl-CoA + NADH + H(+) [RHEA:40263]
  (3R)-hydroxyoctanoyl-CoA + NAD(+) = 3-oxooctanoyl-CoA + NADH + H(+) [RHEA:40191]
  (3R)-3-hydroxydecanoyl-CoA + NAD(+) = 3-oxodecanoyl-CoA + NADH + H(+) [RHEA:45832]
Member. Genes: ECH1 (A0A8C0DI77)
  (3E,5Z,8Z,11Z,14Z)-eicosapentaenoyl-CoA = (2E,4E,8Z,11Z,14Z)-eicosapentaenoyl-CoA [RHEA:45224]
  (3E,5Z)-octadienoyl-CoA = (2E,4E)-octadienoyl-CoA [RHEA:45244]
Other members. Genes: HSD17B4 (A0A8B8X3P6)
